Pyridoxine 5'-phosphate biosynthesis in Marinomonas polaris DSM 16579

Class: Cofactor biosynthesis. Proteins placed by automatic annotation (unreviewed entries).

Sub-pathway: pyridoxine 5'-phosphate from D-erythrose 4-phosphate
Step 2 of 5: 4-phosphoerythronate dehydrogenase (EC 1.1.1.290). Genes: pdxB (SAMN02745753_04100, A0A1M5KQI2)
  4-phospho-D-erythronate + NAD(+) = (R)-3-hydroxy-2-oxo-4-phosphooxybutanoate + NADH + H(+) [RHEA:18829]
Step 3 of 5: phosphoserine transaminase (EC 2.6.1.52). Genes: serC (SAMN02745753_02386, A0A1M5DGM8)
  4-(phosphooxy)-L-threonine + 2-oxoglutarate = (R)-3-hydroxy-2-oxo-4-phosphooxybutanoate + L-glutamate [RHEA:16573]
  O-phospho-L-serine + 2-oxoglutarate = 3-phosphooxypyruvate + L-glutamate [RHEA:14329]
Step 4 of 5: 4-hydroxythreonine-4-phosphate dehydrogenase (EC 1.1.1.262). Genes: pdxA (SAMN02745753_02817, A0A1M5F7S3)
  4-(phosphooxy)-L-threonine + NAD(+) = 3-amino-2-oxopropyl phosphate + CO2 + NADH [RHEA:32275]
Step 5 of 5: pyridoxine 5'-phosphate synthase (EC 2.6.99.2). Genes: pdxJ (SAMN02745753_02415, A0A1M5DJH7)
  3-amino-2-oxopropyl phosphate + 1-deoxy-D-xylulose 5-phosphate = pyridoxine 5'-phosphate + phosphate + 2 H2O + H(+) [RHEA:15265]
